Organism: Profundibacter amoris. Proteins placed by automatic annotation (unreviewed entries).

Sub-pathway: L-ornithine and urea from L-arginine
Step 1 of 1: arginase (EC 3.5.3.1). Genes: rocF (BAR1_08710, A0A347UGM8)
  L-arginine + H2O = urea + L-ornithine [RHEA:20569]

Pathway: urea cycle (nitrogen metabolism) in Profundibacter amoris.
